Complex: Predicted complex OXSR1-RELL1-RELT-STK39
Organism: Homo sapiens
Complex Portal accession: CPX-11747

Components:
- OXSR1 (Serine/threonine-protein kinase OSR1, UniProt O95747)
- RELL1 (RELT-like protein 1, UniProt Q8IUW5)
- RELT (Tumor necrosis factor receptor superfamily member 19L, UniProt Q969Z4)
- STK39 (STE20/SPS1-related proline-alanine-rich protein kinase, UniProt Q9UEW8)

hu.MAP: huMAP3_01293.1
Evidence: machine learning method evidence used in automatic assertion (ECO:0008004)